Organism: Rattus norvegicus (translated from human by orthology)
Evidence: text mining, prediction, high-throughput screens or automatic expansion of pathway diagrams; not curated as such by hand

Text-mined or predicted regulation:
1. Transcription factors without a cited paper, each regulates transcription of [this gene product]: A0A8I5ZMQ8, Hnf4a [PAZAR, DoRothEA confidence D]

Target: A0A023ILQ6
Identifier: A0A023ILQ6